L-lysine degradation via saccharopine pathway in Neptunomonas japonica JAMM 1380

Class: Amino-acid degradation. Proteins placed by automatic annotation (unreviewed entries).

Sub-pathway: glutaryl-CoA from L-lysine
Step 6 of 6: dihydrolipoyllysine-residue succinyltransferase (EC 2.3.1.61). Genes: sucB (NEJAP_2386, A0A7R6SX53)
  N(6)-[(R)-dihydrolipoyl]-L-lysyl-[protein] + succinyl-CoA = N(6)-[(R)-S(8)-succinyldihydrolipoyl]-L-lysyl-[protein] + CoA [RHEA:15213]
